Organism: Eragrostis tef
Source: PlantRegMap
Method: promoter scan with the factor's binding motif, no further support

Genes with the motif in their promoter (707):
maker-scaffold7379-snap-gene-0.46, maker-scaffold133-snap-gene-1.23, maker-scaffold3469-augustus-gene-0.16, maker-scaffold6039-snap-gene-0.35, maker-scaffold99-snap-gene-2.43, augustus_masked-scaffold3140-abinit-gene-2.0, augustus_masked-scaffold2871-abinit-gene-1.9, maker-scaffold1884-augustus-gene-0.20, maker-scaffold11293-augustus-gene-0.28, augustus_masked-scaffold8012-abinit-gene-0.0, maker-scaffold688-augustus-gene-0.22, augustus_masked-scaffold1280-abinit-gene-0.4, augustus_masked-scaffold6040-abinit-gene-0.0, maker-scaffold10719-augustus-gene-0.10, augustus_masked-scaffold1229-abinit-gene-0.7, maker-scaffold4924-snap-gene-1.39, maker-scaffold19021-snap-gene-0.3, snap_masked-scaffold4944-abinit-gene-0.20, augustus_masked-scaffold17850-abinit-gene-0.0, maker-scaffold1849-augustus-gene-2.14, maker-scaffold12244-augustus-gene-0.14, maker-scaffold9276-snap-gene-0.37, maker-scaffold1418-snap-gene-1.53, maker-scaffold4288-augustus-gene-0.38, maker-scaffold2397-augustus-gene-3.25,
maker-scaffold7116-snap-gene-0.24, maker-scaffold326-augustus-gene-1.47, maker-scaffold4829-augustus-gene-1.17, maker-scaffold5948-snap-gene-0.17, maker-scaffold9167-augustus-gene-0.22, maker-scaffold337-snap-gene-0.37, maker-scaffold4779-augustus-gene-1.46, maker-scaffold9581-snap-gene-0.7, maker-scaffold13211-snap-gene-0.7, maker-scaffold586-snap-gene-0.39, snap_masked-scaffold1280-abinit-gene-1.22, maker-scaffold1211-augustus-gene-0.36, maker-scaffold5761-augustus-gene-1.16, maker-scaffold6736-snap-gene-1.32, maker-scaffold2020-snap-gene-0.23, maker-scaffold12417-snap-gene-0.14, maker-scaffold2318-augustus-gene-0.27, maker-scaffold2815-snap-gene-0.33, maker-scaffold5153-augustus-gene-1.12, maker-scaffold409-snap-gene-1.59, maker-scaffold981-snap-gene-1.38, maker-scaffold51-snap-gene-0.62, maker-scaffold5551-augustus-gene-0.37, snap_masked-scaffold3441-abinit-gene-0.22, maker-scaffold5681-snap-gene-0.37,
maker-scaffold9640-augustus-gene-0.30, maker-scaffold271-augustus-gene-2.51, maker-scaffold611-augustus-gene-0.19, snap_masked-scaffold13003-abinit-gene-0.6, maker-scaffold12706-snap-gene-0.53, maker-scaffold4151-snap-gene-1.25, maker-scaffold6260-snap-gene-0.11, maker-scaffold1067-snap-gene-0.33, maker-scaffold7080-snap-gene-0.6, maker-scaffold19356-augustus-gene-0.3, maker-scaffold1327-augustus-gene-2.22, maker-scaffold10230-snap-gene-0.8, maker-scaffold2602-snap-gene-0.40, maker-scaffold4742-augustus-gene-0.42, maker-scaffold590-snap-gene-2.16, maker-scaffold815-snap-gene-0.16, snap_masked-scaffold1383-abinit-gene-1.4, snap_masked-scaffold1309-abinit-gene-1.20, maker-scaffold1180-snap-gene-1.15, maker-scaffold708-snap-gene-0.35, maker-scaffold4515-augustus-gene-2.23, maker-scaffold1052-snap-gene-1.57, maker-scaffold19429-snap-gene-0.3, maker-scaffold20575-augustus-gene-0.13, maker-scaffold2737-augustus-gene-0.37,
maker-scaffold449-augustus-gene-0.29, maker-scaffold9504-augustus-gene-0.40, maker-scaffold222-snap-gene-0.11, maker-scaffold1240-augustus-gene-1.39, maker-scaffold4814-snap-gene-1.23, maker-scaffold8077-snap-gene-1.51, maker-scaffold4579-snap-gene-0.36, maker-scaffold4654-snap-gene-0.31, maker-scaffold2682-snap-gene-0.27, maker-scaffold4490-augustus-gene-0.41, maker-scaffold7092-augustus-gene-0.10, maker-scaffold10611-augustus-gene-0.36, maker-scaffold1065-augustus-gene-0.43, maker-scaffold4643-augustus-gene-0.10, maker-scaffold5153-augustus-gene-0.50, maker-scaffold3377-augustus-gene-0.25, maker-scaffold1197-snap-gene-1.49, maker-scaffold10236-snap-gene-0.48, augustus_masked-scaffold324-abinit-gene-2.6, maker-scaffold3761-augustus-gene-0.40, maker-scaffold1438-snap-gene-2.32, snap_masked-scaffold10390-abinit-gene-0.9, maker-scaffold2165-snap-gene-1.39, maker-scaffold12681-snap-gene-0.7, maker-scaffold2598-augustus-gene-0.24,
maker-scaffold2697-augustus-gene-1.39, maker-scaffold7852-augustus-gene-0.22, snap_masked-scaffold2443-abinit-gene-4.17, maker-scaffold5151-augustus-gene-0.32, snap_masked-scaffold5623-abinit-gene-0.13, maker-scaffold4349-augustus-gene-3.32, augustus_masked-scaffold11270-abinit-gene-0.6, maker-scaffold3591-snap-gene-1.44, snap_masked-scaffold9780-abinit-gene-0.10, maker-scaffold352-augustus-gene-0.30, maker-scaffold1341-snap-gene-1.47, snap_masked-scaffold574-abinit-gene-1.18, maker-scaffold4070-augustus-gene-0.18, maker-scaffold8816-snap-gene-0.41, maker-scaffold5770-augustus-gene-0.10, maker-scaffold4779-snap-gene-0.38, snap_masked-scaffold2737-abinit-gene-1.20, maker-scaffold401-snap-gene-0.34, maker-scaffold3711-augustus-gene-1.12, snap_masked-scaffold1402-abinit-gene-1.26, maker-scaffold4009-snap-gene-1.32, maker-scaffold30-snap-gene-0.34, maker-scaffold836-snap-gene-0.23, maker-scaffold12797-augustus-gene-0.17, maker-scaffold4071-snap-gene-0.25,
maker-scaffold432-snap-gene-0.35, maker-scaffold3346-snap-gene-0.28, maker-scaffold6057-snap-gene-1.57, maker-scaffold135-augustus-gene-2.6, maker-scaffold759-snap-gene-0.37, maker-scaffold5730-snap-gene-1.36, maker-scaffold3780-snap-gene-1.41, maker-scaffold2739-augustus-gene-1.26, maker-scaffold1336-snap-gene-0.51, augustus_masked-scaffold2179-abinit-gene-1.0, augustus_masked-scaffold1643-abinit-gene-0.2, maker-scaffold3780-augustus-gene-1.29, augustus_masked-scaffold20130-abinit-gene-0.0, maker-scaffold5457-snap-gene-0.41, maker-scaffold5687-snap-gene-0.29, augustus_masked-scaffold3453-abinit-gene-0.9, snap_masked-scaffold1697-abinit-gene-1.21, maker-scaffold2066-augustus-gene-0.40, maker-scaffold554-augustus-gene-1.26, maker-scaffold4798-snap-gene-3.25, maker-scaffold3387-augustus-gene-0.42, maker-scaffold1867-augustus-gene-0.31, maker-scaffold1561-snap-gene-0.40, augustus_masked-scaffold479-abinit-gene-0.4, augustus_masked-scaffold4690-abinit-gene-0.2,
maker-scaffold3674-augustus-gene-1.31, augustus_masked-scaffold3846-abinit-gene-0.3, maker-scaffold140-snap-gene-1.18, augustus_masked-scaffold398-abinit-gene-1.22, maker-scaffold2571-augustus-gene-0.27, maker-scaffold48-augustus-gene-3.42, maker-scaffold5907-snap-gene-0.27, maker-scaffold2443-augustus-gene-0.36, maker-scaffold9926-snap-gene-0.63, maker-scaffold4926-snap-gene-0.33, augustus_masked-scaffold409-abinit-gene-2.16, snap_masked-scaffold12359-abinit-gene-0.6, maker-scaffold3942-augustus-gene-1.38, maker-scaffold3042-snap-gene-0.43, maker-scaffold983-augustus-gene-0.33, maker-scaffold546-augustus-gene-0.38, maker-scaffold4240-augustus-gene-0.4, maker-scaffold4984-augustus-gene-0.8, maker-scaffold3116-snap-gene-0.36, maker-scaffold593-snap-gene-0.25, maker-scaffold7892-augustus-gene-0.36, maker-scaffold13740-snap-gene-0.20, maker-scaffold512-augustus-gene-2.11, augustus_masked-scaffold3882-abinit-gene-0.0, maker-scaffold783-snap-gene-1.61,
maker-scaffold4272-augustus-gene-0.22, maker-scaffold5535-snap-gene-1.35, maker-scaffold784-snap-gene-1.40, maker-scaffold713-snap-gene-0.37, augustus_masked-scaffold786-abinit-gene-1.5, maker-scaffold5530-snap-gene-0.38, maker-scaffold5471-snap-gene-0.37, maker-scaffold2779-snap-gene-1.61, maker-scaffold635-augustus-gene-0.39, maker-scaffold1419-snap-gene-0.37, maker-scaffold1808-augustus-gene-1.26, maker-scaffold4696-snap-gene-1.42, maker-scaffold4836-snap-gene-0.40, maker-scaffold1641-augustus-gene-0.35, maker-scaffold271-snap-gene-2.57, maker-scaffold4334-augustus-gene-0.5, maker-scaffold3-snap-gene-0.39, maker-scaffold1477-snap-gene-0.27, maker-scaffold3078-snap-gene-1.27, maker-scaffold8279-augustus-gene-0.31, maker-scaffold3778-snap-gene-2.10, maker-scaffold8381-snap-gene-0.22, augustus_masked-scaffold1813-abinit-gene-2.9, maker-scaffold4730-augustus-gene-0.28, snap_masked-scaffold1698-abinit-gene-0.28,
snap_masked-scaffold3729-abinit-gene-0.20, maker-scaffold465-augustus-gene-0.27, augustus_masked-scaffold3171-abinit-gene-0.5, maker-scaffold5742-snap-gene-1.19, maker-scaffold1823-augustus-gene-1.22, maker-scaffold2786-augustus-gene-0.30, maker-scaffold1119-snap-gene-0.39, augustus_masked-scaffold1953-abinit-gene-0.13, maker-scaffold783-augustus-gene-0.27, maker-scaffold3122-snap-gene-0.18, maker-scaffold6351-snap-gene-0.56, maker-scaffold7069-augustus-gene-2.6, maker-scaffold7669-snap-gene-0.19, maker-scaffold2217-augustus-gene-0.35, maker-scaffold2606-snap-gene-1.27, maker-scaffold6518-augustus-gene-1.30, maker-scaffold14196-augustus-gene-0.7, maker-scaffold2372-augustus-gene-1.39, snap_masked-scaffold822-abinit-gene-0.19, snap_masked-scaffold419-abinit-gene-0.14, maker-scaffold4299-augustus-gene-0.7, maker-scaffold738-snap-gene-2.53, maker-scaffold2659-augustus-gene-0.32, maker-scaffold168-snap-gene-0.10, maker-scaffold806-snap-gene-2.36,
snap_masked-scaffold3965-abinit-gene-1.26, maker-scaffold3605-augustus-gene-0.22, maker-scaffold2885-augustus-gene-0.19, maker-scaffold4172-snap-gene-0.38, maker-scaffold781-augustus-gene-2.34, maker-scaffold6332-snap-gene-0.15, snap_masked-scaffold8337-abinit-gene-0.9, maker-scaffold2055-augustus-gene-1.34, maker-scaffold2217-snap-gene-0.37, maker-scaffold6943-snap-gene-0.27, maker-scaffold786-augustus-gene-0.27, snap_masked-scaffold2031-abinit-gene-0.25, maker-scaffold202-snap-gene-2.41, snap_masked-scaffold738-abinit-gene-2.19, maker-scaffold2890-snap-gene-0.32, maker-scaffold3929-augustus-gene-1.29, maker-scaffold4896-snap-gene-0.27, maker-scaffold616-snap-gene-0.43, maker-scaffold3973-snap-gene-1.49, snap_masked-scaffold8018-abinit-gene-1.18, maker-scaffold14236-augustus-gene-0.11, maker-scaffold55-snap-gene-0.22, maker-scaffold1293-snap-gene-0.45, maker-scaffold8618-augustus-gene-0.19, augustus_masked-scaffold7765-abinit-gene-0.12,
maker-scaffold1710-augustus-gene-1.39, maker-scaffold1429-snap-gene-0.31, maker-scaffold19468-snap-gene-0.6, maker-scaffold5948-snap-gene-0.18, maker-scaffold2940-snap-gene-0.43, maker-scaffold4805-augustus-gene-0.41, snap_masked-scaffold1459-abinit-gene-0.29, augustus_masked-scaffold6680-abinit-gene-0.4, maker-scaffold3395-augustus-gene-0.25, maker-scaffold5018-augustus-gene-1.37, maker-scaffold5118-snap-gene-0.22, maker-scaffold3685-snap-gene-2.13, maker-scaffold496-snap-gene-0.28, snap_masked-scaffold404-abinit-gene-2.28, maker-scaffold3682-snap-gene-0.33, maker-scaffold2046-snap-gene-0.44, maker-scaffold4998-snap-gene-0.26, maker-scaffold10161-augustus-gene-0.32, maker-scaffold5315-augustus-gene-0.30, snap_masked-scaffold1075-abinit-gene-0.24, maker-scaffold2045-augustus-gene-2.41, augustus_masked-scaffold2525-abinit-gene-0.10, maker-scaffold8771-snap-gene-0.19, maker-scaffold741-snap-gene-0.30, maker-scaffold4451-augustus-gene-1.28,
augustus_masked-scaffold4404-abinit-gene-0.6, maker-scaffold5207-snap-gene-0.27, maker-scaffold6986-augustus-gene-0.36, augustus_masked-scaffold1697-abinit-gene-2.7, maker-scaffold10289-snap-gene-1.35, maker-scaffold7388-augustus-gene-1.36, maker-scaffold4525-snap-gene-0.23, maker-scaffold21-snap-gene-3.71, maker-scaffold200-snap-gene-0.39, maker-scaffold12369-snap-gene-0.29, augustus_masked-scaffold8935-abinit-gene-0.0, augustus_masked-scaffold6657-abinit-gene-0.11, maker-scaffold5682-snap-gene-0.55, augustus_masked-scaffold8224-abinit-gene-0.1, maker-scaffold3116-snap-gene-0.39, maker-scaffold8240-augustus-gene-0.20, snap_masked-scaffold7167-abinit-gene-0.28, snap_masked-C8473773-abinit-gene-0.1, maker-scaffold6881-snap-gene-0.28, snap_masked-scaffold7419-abinit-gene-0.14, maker-scaffold3203-snap-gene-2.54, maker-scaffold1430-augustus-gene-0.33, maker-scaffold4959-augustus-gene-2.35, maker-scaffold7686-augustus-gene-1.48, snap_masked-scaffold1906-abinit-gene-3.13,
maker-scaffold3954-snap-gene-0.26, snap_masked-scaffold1109-abinit-gene-1.29, snap_masked-scaffold7401-abinit-gene-0.27, snap_masked-scaffold105-abinit-gene-5.52, maker-scaffold9839-snap-gene-0.31, maker-scaffold8105-augustus-gene-0.22, snap_masked-scaffold4723-abinit-gene-0.16, augustus_masked-scaffold3896-abinit-gene-0.6, maker-scaffold11258-snap-gene-0.15, maker-scaffold231-snap-gene-1.42, maker-scaffold13950-snap-gene-0.7, maker-scaffold525-augustus-gene-2.27, maker-scaffold2428-snap-gene-0.47, maker-scaffold7034-snap-gene-2.14, snap_masked-scaffold5659-abinit-gene-0.30, snap_masked-scaffold6039-abinit-gene-0.19, maker-scaffold15061-augustus-gene-0.22, maker-scaffold12918-augustus-gene-0.5, maker-scaffold4093-augustus-gene-0.14, maker-scaffold467-augustus-gene-1.25, augustus_masked-scaffold1093-abinit-gene-0.15, maker-scaffold4599-snap-gene-0.60, maker-scaffold10865-augustus-gene-0.55, maker-scaffold4749-augustus-gene-0.34, snap_masked-scaffold5832-abinit-gene-0.14,
augustus_masked-scaffold3762-abinit-gene-0.1, maker-scaffold3774-augustus-gene-2.38, maker-scaffold18310-augustus-gene-0.12, maker-scaffold1095-snap-gene-0.17, maker-scaffold2055-snap-gene-1.39, maker-scaffold2923-augustus-gene-1.39, maker-scaffold4897-augustus-gene-0.20, snap_masked-scaffold37-abinit-gene-0.14, snap_masked-scaffold616-abinit-gene-0.17, maker-scaffold2737-snap-gene-2.16, snap_masked-scaffold2617-abinit-gene-0.36, maker-scaffold84-snap-gene-0.53, maker-scaffold3283-augustus-gene-0.47, maker-scaffold3258-augustus-gene-0.32, maker-scaffold2678-snap-gene-0.44, maker-scaffold6156-snap-gene-0.8, maker-scaffold699-augustus-gene-1.36, snap_masked-scaffold1097-abinit-gene-0.12, maker-scaffold3548-augustus-gene-1.44, augustus_masked-scaffold624-abinit-gene-1.9, maker-scaffold662-augustus-gene-0.11, maker-scaffold1438-snap-gene-2.35, maker-scaffold636-snap-gene-0.27, snap_masked-scaffold3674-abinit-gene-1.9, maker-scaffold4165-augustus-gene-1.14,
maker-scaffold5210-snap-gene-0.32, maker-scaffold517-augustus-gene-0.18, maker-scaffold630-augustus-gene-1.34, snap_masked-scaffold10916-abinit-gene-0.24, maker-scaffold1538-snap-gene-0.33, maker-scaffold11-snap-gene-0.17, maker-scaffold4083-snap-gene-0.26, maker-scaffold1802-snap-gene-0.45, maker-scaffold3368-augustus-gene-2.15, maker-scaffold7852-snap-gene-0.26, maker-scaffold4328-augustus-gene-0.9, snap_masked-scaffold3628-abinit-gene-1.21, maker-scaffold3548-snap-gene-0.49, snap_masked-scaffold750-abinit-gene-0.21, snap_masked-scaffold2400-abinit-gene-1.16, maker-scaffold5550-snap-gene-1.43, maker-scaffold7168-snap-gene-0.33, maker-scaffold4242-augustus-gene-0.33, maker-scaffold130-augustus-gene-2.31, maker-scaffold620-snap-gene-1.15, maker-scaffold7415-snap-gene-1.16, maker-scaffold2786-snap-gene-0.38, maker-scaffold5813-augustus-gene-0.20, maker-scaffold4703-augustus-gene-1.55, augustus_masked-scaffold3316-abinit-gene-0.8,
maker-scaffold830-snap-gene-0.35, maker-scaffold2936-augustus-gene-1.36, augustus_masked-scaffold13669-abinit-gene-0.0, maker-scaffold1155-augustus-gene-2.10, maker-scaffold8069-snap-gene-0.14, maker-scaffold620-augustus-gene-1.14, maker-scaffold159-snap-gene-0.41, maker-scaffold5995-augustus-gene-0.29, maker-scaffold1476-augustus-gene-0.37, augustus_masked-scaffold803-abinit-gene-1.2, maker-scaffold867-augustus-gene-1.29, maker-scaffold99-augustus-gene-2.34, maker-scaffold10611-snap-gene-0.41, snap_masked-scaffold18841-abinit-gene-0.3, maker-scaffold10770-snap-gene-0.21, maker-scaffold11836-augustus-gene-0.39, maker-scaffold5198-snap-gene-0.9, maker-scaffold2109-augustus-gene-0.5, maker-scaffold4151-snap-gene-0.39, maker-scaffold11-augustus-gene-0.14, maker-scaffold12359-augustus-gene-0.8, maker-scaffold8782-augustus-gene-0.4, maker-scaffold816-augustus-gene-0.37, augustus_masked-scaffold9171-abinit-gene-0.4, snap_masked-scaffold5486-abinit-gene-2.24,
maker-scaffold6033-augustus-gene-0.24, maker-scaffold12291-snap-gene-0.10, maker-scaffold5350-augustus-gene-1.43, snap_masked-scaffold3116-abinit-gene-2.20, maker-scaffold4893-snap-gene-0.43, maker-scaffold1946-snap-gene-1.64, maker-scaffold5347-augustus-gene-0.27, maker-scaffold450-snap-gene-1.23, maker-scaffold1054-snap-gene-0.35, maker-scaffold10747-augustus-gene-0.20, maker-scaffold2906-snap-gene-1.38, maker-scaffold11497-augustus-gene-0.22, snap_masked-scaffold7369-abinit-gene-0.18, snap_masked-scaffold1980-abinit-gene-1.12, maker-scaffold11835-augustus-gene-0.31, maker-scaffold11131-snap-gene-0.10, maker-scaffold7589-snap-gene-0.11, maker-scaffold1292-snap-gene-1.54, augustus_masked-scaffold2779-abinit-gene-0.8, maker-scaffold404-augustus-gene-4.29, maker-scaffold4767-augustus-gene-0.15, augustus_masked-scaffold3286-abinit-gene-0.10, maker-scaffold1948-augustus-gene-0.40, augustus_masked-scaffold3334-abinit-gene-1.8, maker-scaffold5695-augustus-gene-0.33,
maker-scaffold2754-snap-gene-0.43, maker-scaffold3670-snap-gene-0.27, snap_masked-scaffold3701-abinit-gene-0.16, augustus_masked-scaffold9182-abinit-gene-0.0, augustus_masked-scaffold2395-abinit-gene-0.0, snap_masked-scaffold686-abinit-gene-0.38, maker-scaffold7313-snap-gene-0.29, snap_masked-scaffold3705-abinit-gene-1.19, maker-scaffold4515-augustus-gene-1.24, maker-scaffold2714-snap-gene-1.41, augustus_masked-scaffold1811-abinit-gene-0.1, maker-scaffold465-snap-gene-0.33, snap_masked-scaffold2914-abinit-gene-0.11, maker-scaffold2194-snap-gene-0.24, maker-scaffold1720-snap-gene-0.35, maker-scaffold2950-augustus-gene-1.45, maker-scaffold4382-snap-gene-1.54, maker-scaffold4305-augustus-gene-0.37, maker-scaffold3712-snap-gene-2.42, maker-scaffold2536-augustus-gene-0.41, augustus_masked-scaffold6881-abinit-gene-1.2, maker-scaffold4729-snap-gene-0.21, maker-scaffold1291-augustus-gene-0.27, maker-scaffold6892-augustus-gene-0.20, maker-scaffold8352-augustus-gene-1.17,
maker-scaffold12628-augustus-gene-0.18, maker-scaffold1433-augustus-gene-1.47, maker-scaffold781-snap-gene-1.44, maker-scaffold16903-snap-gene-0.8, maker-scaffold6245-snap-gene-1.30, maker-scaffold4515-augustus-gene-2.24, augustus_masked-scaffold4349-abinit-gene-2.5, maker-scaffold2476-snap-gene-1.41, maker-scaffold3073-snap-gene-0.51, maker-scaffold2189-snap-gene-0.24, maker-scaffold4253-augustus-gene-0.36, snap_masked-scaffold5167-abinit-gene-0.14, augustus_masked-scaffold4798-abinit-gene-2.12, maker-scaffold8939-augustus-gene-0.20, maker-scaffold2739-augustus-gene-0.28, maker-scaffold3435-snap-gene-1.44, maker-scaffold4723-augustus-gene-0.26, maker-scaffold321-snap-gene-1.44, maker-scaffold2252-snap-gene-0.60, maker-scaffold572-snap-gene-2.32, augustus_masked-scaffold42-abinit-gene-0.8, maker-scaffold4037-augustus-gene-2.26, augustus_masked-scaffold10665-abinit-gene-0.1, maker-scaffold5391-augustus-gene-0.14, maker-scaffold4166-augustus-gene-0.7,
maker-scaffold1749-snap-gene-0.30, maker-scaffold3685-augustus-gene-1.45, maker-scaffold9246-snap-gene-0.27, maker-scaffold5062-snap-gene-0.43, maker-scaffold3909-augustus-gene-0.27, maker-scaffold3487-augustus-gene-1.29, augustus_masked-scaffold1939-abinit-gene-0.2, maker-scaffold661-snap-gene-1.52, maker-scaffold4897-snap-gene-0.30, maker-scaffold4011-snap-gene-1.48, augustus_masked-scaffold2987-abinit-gene-0.2, snap_masked-scaffold4318-abinit-gene-1.22, maker-scaffold1510-augustus-gene-0.33, maker-scaffold2566-augustus-gene-1.51, maker-scaffold2025-augustus-gene-0.29, maker-scaffold6836-snap-gene-0.43, maker-scaffold794-snap-gene-0.23, maker-scaffold3382-augustus-gene-0.23, maker-scaffold5357-snap-gene-0.46, maker-scaffold4636-augustus-gene-0.20, maker-scaffold15626-augustus-gene-0.5, maker-scaffold14780-snap-gene-0.2, maker-scaffold1011-snap-gene-0.31, maker-scaffold5164-snap-gene-0.67, maker-scaffold6388-augustus-gene-0.22,
maker-scaffold9611-augustus-gene-0.25, maker-scaffold1823-snap-gene-1.27, maker-scaffold8021-snap-gene-0.0, maker-scaffold7713-augustus-gene-0.21, maker-scaffold5610-augustus-gene-0.26, maker-scaffold9319-augustus-gene-0.34, maker-scaffold344-augustus-gene-1.35, maker-scaffold1932-augustus-gene-0.29, maker-scaffold4547-snap-gene-0.28, snap_masked-scaffold7923-abinit-gene-0.9, snap_masked-scaffold1603-abinit-gene-0.23, maker-scaffold4555-snap-gene-0.35, augustus_masked-scaffold3774-abinit-gene-2.4, maker-scaffold1824-snap-gene-0.56, maker-scaffold2872-snap-gene-0.13, maker-scaffold1327-snap-gene-1.41, snap_masked-scaffold1281-abinit-gene-1.33, maker-scaffold2600-augustus-gene-0.27, maker-scaffold780-snap-gene-0.38, maker-scaffold13343-augustus-gene-0.6, maker-scaffold349-augustus-gene-1.46, maker-scaffold2045-augustus-gene-1.30, augustus_masked-scaffold4033-abinit-gene-0.8, maker-scaffold4053-snap-gene-0.44, maker-scaffold2368-augustus-gene-1.44,
maker-scaffold3073-snap-gene-0.49, maker-scaffold1753-augustus-gene-1.21, maker-scaffold7058-augustus-gene-0.27, maker-scaffold5283-augustus-gene-0.38, snap_masked-scaffold3487-abinit-gene-1.19, maker-scaffold1636-augustus-gene-1.36, snap_masked-scaffold5435-abinit-gene-0.19, maker-scaffold4795-augustus-gene-0.31, maker-scaffold973-snap-gene-3.40, maker-scaffold6753-snap-gene-0.48, maker-scaffold5389-augustus-gene-0.20, maker-scaffold562-augustus-gene-0.37, augustus_masked-scaffold6918-abinit-gene-2.2, maker-scaffold2972-snap-gene-1.60, augustus_masked-scaffold2894-abinit-gene-0.9, maker-scaffold975-snap-gene-0.41, maker-scaffold165-augustus-gene-0.34, maker-scaffold4987-snap-gene-1.29, maker-scaffold364-snap-gene-1.40, snap_masked-scaffold1372-abinit-gene-1.30, maker-scaffold917-snap-gene-0.37, maker-scaffold5391-augustus-gene-0.15, maker-scaffold1280-snap-gene-1.44, snap_masked-scaffold2435-abinit-gene-1.19, snap_masked-scaffold2613-abinit-gene-0.8,
augustus_masked-scaffold1996-abinit-gene-0.11, maker-scaffold6569-augustus-gene-0.20, maker-scaffold6443-snap-gene-0.26, maker-scaffold82-snap-gene-0.31, maker-scaffold2192-augustus-gene-2.21, maker-scaffold2804-snap-gene-1.28, maker-scaffold9638-augustus-gene-0.21, snap_masked-scaffold2422-abinit-gene-0.13, maker-scaffold2894-snap-gene-0.31, maker-scaffold4924-snap-gene-0.38, maker-scaffold7018-augustus-gene-0.35, maker-scaffold2595-snap-gene-0.27, maker-scaffold2256-augustus-gene-0.28, snap_masked-scaffold637-abinit-gene-0.21, maker-scaffold955-augustus-gene-1.44, maker-scaffold3542-augustus-gene-0.19, maker-scaffold3652-snap-gene-1.19, maker-scaffold1476-snap-gene-0.47, snap_masked-scaffold2085-abinit-gene-2.22, maker-scaffold2063-snap-gene-1.35, maker-scaffold4954-snap-gene-0.6, maker-scaffold1698-snap-gene-0.41, augustus_masked-scaffold2031-abinit-gene-0.5, maker-scaffold9251-snap-gene-0.13, augustus_masked-scaffold4156-abinit-gene-0.1,
augustus_masked-scaffold747-abinit-gene-0.5, maker-scaffold1948-snap-gene-0.42, maker-scaffold1056-augustus-gene-0.41, augustus_masked-scaffold405-abinit-gene-0.3, maker-scaffold2130-snap-gene-2.30, maker-scaffold3533-snap-gene-0.3, snap_masked-scaffold768-abinit-gene-0.17, maker-scaffold735-augustus-gene-0.46, maker-scaffold2307-augustus-gene-1.38, maker-scaffold5623-augustus-gene-0.18, maker-scaffold7613-snap-gene-0.44, augustus_masked-scaffold2397-abinit-gene-3.8, maker-scaffold2236-snap-gene-2.18, maker-scaffold1373-snap-gene-0.21, maker-scaffold2153-augustus-gene-0.21, snap_masked-scaffold2598-abinit-gene-0.21, maker-scaffold145-augustus-gene-0.8, maker-scaffold5902-snap-gene-0.6, augustus_masked-scaffold1068-abinit-gene-0.7, maker-scaffold4453-snap-gene-0.40, augustus_masked-scaffold4519-abinit-gene-0.11, augustus_masked-scaffold9092-abinit-gene-0.12, maker-scaffold3605-snap-gene-0.23, maker-scaffold942-augustus-gene-0.27, maker-scaffold2444-augustus-gene-1.37,
snap_masked-scaffold2799-abinit-gene-0.19, maker-scaffold3116-augustus-gene-1.51, maker-scaffold7380-augustus-gene-0.14, maker-scaffold1171-augustus-gene-0.22, maker-scaffold5851-augustus-gene-0.45, maker-scaffold97-augustus-gene-0.21, maker-scaffold9839-snap-gene-0.29, maker-scaffold4202-augustus-gene-0.12, maker-scaffold1407-augustus-gene-0.27, maker-scaffold553-snap-gene-0.29, maker-scaffold4480-augustus-gene-0.23, augustus_masked-scaffold2045-abinit-gene-2.11, maker-scaffold1302-augustus-gene-2.38, maker-scaffold3289-snap-gene-0.33, maker-scaffold8093-augustus-gene-0.2, maker-scaffold4723-snap-gene-1.43, maker-scaffold884-augustus-gene-0.45, maker-scaffold4696-augustus-gene-2.29, augustus_masked-scaffold12487-abinit-gene-0.2, maker-scaffold426-snap-gene-0.27, maker-scaffold660-augustus-gene-0.27, maker-scaffold2300-augustus-gene-0.40, maker-scaffold187-augustus-gene-0.22, maker-scaffold1101-snap-gene-1.60, augustus_masked-scaffold2244-abinit-gene-4.0,
snap_masked-scaffold5780-abinit-gene-0.28, augustus_masked-scaffold2028-abinit-gene-0.5, maker-scaffold968-snap-gene-0.34, maker-scaffold4793-snap-gene-0.25, maker-scaffold9013-snap-gene-0.29, maker-scaffold2628-snap-gene-2.21, maker-scaffold2856-snap-gene-0.35, augustus_masked-scaffold7357-abinit-gene-0.7, maker-scaffold525-snap-gene-3.52, maker-scaffold5237-augustus-gene-0.21, maker-scaffold525-augustus-gene-1.35, maker-scaffold133-augustus-gene-1.19, maker-scaffold1452-snap-gene-0.52, maker-scaffold3193-augustus-gene-0.25, maker-scaffold4373-snap-gene-1.25, maker-scaffold555-augustus-gene-0.39, maker-scaffold4789-augustus-gene-0.21, maker-scaffold12876-snap-gene-0.28, maker-scaffold5211-snap-gene-0.28, maker-scaffold5062-augustus-gene-2.40, maker-scaffold5369-augustus-gene-0.33, augustus_masked-scaffold4578-abinit-gene-0.10, maker-scaffold2710-augustus-gene-0.42, maker-scaffold1356-augustus-gene-0.26, maker-scaffold3741-augustus-gene-0.17,
maker-scaffold1147-augustus-gene-0.20, maker-scaffold606-snap-gene-0.23, maker-scaffold9643-augustus-gene-0.15, augustus_masked-scaffold2327-abinit-gene-1.4, maker-scaffold3267-augustus-gene-1.24, maker-scaffold6241-augustus-gene-0.29, maker-scaffold4933-snap-gene-0.18, augustus_masked-scaffold2066-abinit-gene-0.12, snap_masked-scaffold10520-abinit-gene-0.5, augustus_masked-scaffold3063-abinit-gene-1.7, maker-scaffold360-snap-gene-0.21, snap_masked-scaffold1015-abinit-gene-0.7, maker-scaffold2037-snap-gene-0.44, snap_masked-scaffold5730-abinit-gene-1.13, maker-scaffold2893-snap-gene-1.39, maker-scaffold2759-augustus-gene-0.17, maker-scaffold1871-snap-gene-0.17, snap_masked-scaffold1641-abinit-gene-1.31, maker-scaffold5814-augustus-gene-0.22, maker-scaffold6101-augustus-gene-0.16, maker-scaffold1767-augustus-gene-1.31, maker-scaffold9457-snap-gene-0.6, maker-scaffold3851-snap-gene-1.55, snap_masked-scaffold4599-abinit-gene-0.13, maker-scaffold2868-augustus-gene-2.21,
augustus_masked-scaffold4253-abinit-gene-0.9, maker-scaffold271-augustus-gene-2.49, augustus_masked-scaffold8814-abinit-gene-0.5, snap_masked-scaffold4486-abinit-gene-0.16, maker-scaffold12706-snap-gene-0.57, maker-scaffold610-snap-gene-3.55, maker-scaffold4627-snap-gene-1.47, maker-scaffold4842-snap-gene-1.47, maker-scaffold2443-augustus-gene-2.32, maker-scaffold3173-snap-gene-0.44, snap_masked-scaffold5388-abinit-gene-0.17, snap_masked-scaffold1585-abinit-gene-0.18, maker-scaffold2804-snap-gene-1.23, maker-scaffold119-augustus-gene-1.41, maker-scaffold1152-augustus-gene-1.37, maker-scaffold3685-snap-gene-2.14, maker-scaffold1859-snap-gene-0.32, maker-scaffold315-augustus-gene-0.33, maker-scaffold2418-augustus-gene-0.31, maker-scaffold8541-augustus-gene-0.11, maker-scaffold2320-snap-gene-0.55, maker-scaffold5204-augustus-gene-0.29, maker-scaffold4300-snap-gene-0.23, maker-scaffold7794-augustus-gene-0.18, maker-scaffold7765-augustus-gene-0.39,
maker-scaffold8699-snap-gene-0.7, augustus_masked-scaffold2452-abinit-gene-1.2, snap_masked-scaffold5866-abinit-gene-0.19, maker-scaffold5283-augustus-gene-0.37, maker-scaffold8810-augustus-gene-0.35, maker-scaffold6992-snap-gene-0.13, maker-scaffold628-augustus-gene-1.46

Regulon: augustus_masked-scaffold5306-abinit-gene-1.4 targets
